Urate degradation in Pycnonotus jocosus

Class: Purine metabolism. Proteins placed by automatic annotation (unreviewed entries).

Sub-pathway: (S)-allantoin from urate
Step 1 of 3: factor independent urate hydroxylase (EC 1.7.3.3). Genes: Uox (PYCJOC_R11332, A0A7L2P513)
  urate + O2 + H2O = 5-hydroxyisourate + H2O2 [RHEA:21368]
